Path2Models BMID000000140260: Ubiquinone and other terpenoid-quinone biosynthesis
Organism: Novosphingobium sp. PP1Y
22 reactions and 26 genes.
The model assigns no subsystems; reactions are grouped by the KEGG pathway of their KEGG reaction, so a group may be only a fragment of its pathway. Arrows are two-way because the pipeline did not curate directions.

reaction | equation | compartment | EC | gene rule | PMID
S-adenosyl-L-methionine:3-(all-trans-octaprenyl)benzene-1,2-diol 2-O-methyltransferase | H(+) + 2-methoxy-6-(all-trans-octaprenyl)phenol + S-adenosyl-L-homocysteine <-> S-adenosyl-L-methionine + 3-(all-trans-octaprenyl)benzene-1,2-diol | intracellular | 2.1.1.222, 2.1.1.64 | PP1Y_AT33623 or MetaCyc_GJD2_3169_MONOMER | -
R04987 | 3-(all-trans-octaprenyl)benzene-1,2-diol + H2O + NADP(+) <-> H(+) + 2-octaprenylphenol + dioxygen + NADPH | intracellular | 1.14.13.- | PP1Y_AT23459 or PP1Y_AT33802 or MetaCyc_GJD2_3189_MONOMER | -
3-octaprenyl-4-hydroxybenzoate carboxy-lyase | H(+) + 4-hydroxy-3-octaprenylbenzoate <-> CO(2) + 2-octaprenylphenol | intracellular | 4.1.1.- | PP1Y_AT15513 or PP1Y_AT31775 or MetaCyc_GJD2_1475_MONOMER or MetaCyc_GJD2_1479_MONOMER or MetaCyc_GJD2_3016_MONOMER or MetaCyc_GJD2_3020_MONOMER | -
4-hydroxy-3-polyprenylbenzoate carboxy-lyase | H(+) + 4-Hydroxy-3-polyprenylbenzoate <-> CO(2) + 2-Polyprenylphenol | intracellular | 4.1.1.- | PP1Y_AT15513 or PP1Y_AT31775 | -
2-polyprenylphenol,NADPH:oxygen oxidoreductase (6-hydroxylating) | H2O + NADP(+) + 2-Polyprenyl-6-hydroxyphenol <-> H(+) + dioxygen + 2-Polyprenylphenol + NADPH | intracellular | - | PP1Y_AT23459 or PP1Y_AT33802 | -
4-Hydroxyphenylpyruvate:oxygen oxidoreductase (hydroxylating,decarboxylating) | CO(2) + homogentisate <-> 3-(4-hydroxyphenyl)pyruvate + dioxygen | intracellular | 1.13.11.27 | PP1Y_AT12402 or PP1Y_AT6807 or MetaCyc_GJD2_656_MONOMER or MetaCyc_GJD2_1194_MONOMER | -
L-tyrosine:2-oxoglutarate aminotransferase | 2-oxoglutarate + L-tyrosine zwitterion <-> 3-(4-hydroxyphenyl)pyruvate + L-glutamate | intracellular | 2.6.1.1, 2.6.1.5, 2.6.1.57, 2.6.1.9 | PP1Y_AT35386 or PP1Y_AT5921 or PP1Y_AT12012 | -
R08775 | H2O + NADP(+) + 2-Polyprenyl-3-methyl-5-hydroxy-6-methoxy-1,4-benzoquinone <-> H(+) + dioxygen + NADPH + 2-Polyprenyl-3-methyl-6-methoxy-1,4-benzoquinone | intracellular | 1.14.13.- | PP1Y_AT604 | -
R08774 | S-adenosyl-L-homocysteine + 2-Polyprenyl-3-methyl-6-methoxy-1,4-benzoquinone <-> S-adenosyl-L-methionine + 2-Polyprenyl-6-methoxy-1,4-benzoquinone | intracellular | 2.1.1.201 | PP1Y_AT33818 | -
R08773 | H2O + 2-Polyprenyl-6-methoxy-1,4-benzoquinone <-> dioxygen + 2-Polyprenyl-6-methoxyphenol | intracellular | 1.14.13.- | PP1Y_AT34192 | -
S-adenosyl-L-methionine:3-polyprenylcatechol 1-O-methyltransferase | H(+) + S-adenosyl-L-homocysteine + 2-Polyprenyl-6-methoxyphenol <-> S-adenosyl-L-methionine + 2-Polyprenyl-6-hydroxyphenol | intracellular | 2.1.1.222 | PP1Y_AT33623 | -
R08781 | S-adenosyl-L-homocysteine + Ubiquinone <-> S-adenosyl-L-methionine + 2-Polyprenyl-3-methyl-5-hydroxy-6-methoxy-1,4-benzoquinone | intracellular | 2.1.1.114, 2.1.1.64 | PP1Y_AT33623 | -
R05614 | H(+) + S-adenosyl-L-homocysteine + Ubiquinone-8 <-> S-adenosyl-L-methionine + 5-hydroxy-6-methoxy-3-methyl-2-octaprenyl-1,4-benzoquinone | intracellular | 2.1.1.64 | PP1Y_AT33623 | -
R06859 | H(+) + Phylloquinone + S-adenosyl-L-homocysteine <-> S-adenosyl-L-methionine + demethylphylloquinone | intracellular | 2.1.1.163 | PP1Y_AT33818 | -
S-adenosyl-L-methione:demethylmenaquinone methyltransferase | H(+) + S-adenosyl-L-homocysteine + Menaquinone <-> S-adenosyl-L-methionine + 2-Demethylmenaquinone | intracellular | 2.1.1.163 | PP1Y_AT33818 | -
methyltransferase | H(+) + S-adenosyl-L-homocysteine + 2-Octaprenyl-3-methyl-6-methoxy-1,4-benzoquinone <-> S-adenosyl-L-methionine + 6-methoxy-2-octaprenyl-1,4-benzoquinone | intracellular | 2.1.1.163, 2.1.1.201 | PP1Y_AT33818 | -
R04989 | 2-methoxy-6-(all-trans-octaprenyl)phenol + dioxygen + NADPH <-> 6-methoxy-2-octaprenyl-1,4-benzoquinone + H2O + NADP(+) | intracellular | 1.14.13.- | PP1Y_AT34192 | -
R04984 | H(+) + H2O + NADP(+) + 2-Hexaprenyl-3-methyl-5-hydroxy-6-methoxy-1,4-benzoquinone <-> H(+) + dioxygen + NADPH + 2-Hexaprenyl-3-methyl-6-methoxy-1,4-benzoquinone | intracellular | 1.14.13.- | PP1Y_AT604 | -
4-Hydroxybenzoyl-CoA hydrolase | H2O + 4-hydroxybenzoyl-CoA(4-) <-> H(+) + CoA + 4-hydroxybenzoate | intracellular | 3.1.2.23 | PP1Y_AT11643 or MetaCyc_GJD2_1121_MONOMER | -
Polyisopentenylpyrolinate:4-hydroxybenzoate nonaprenyltransferase | H(+) + diphosphate(3-) + 4-Hydroxy-3-polyprenylbenzoate <-> 4-hydroxybenzoate + all-trans-Polyprenyl diphosphate | intracellular | 2.5.1.-, 2.5.1.39 | PP1Y_AT5064 | -
all-trans-octaprenyl-diphosphate:4-hydroxybenzoate 3-octaprenyltransferase | 4-hydroxybenzoate + all-trans-Octaprenyl diphosphate <-> diphosphate(3-) + 4-hydroxy-3-octaprenylbenzoate | intracellular | 2.5.1.-, 2.5.1.39 | PP1Y_AT5064 or MetaCyc_GJD2_501_MONOMER | -
4-(2-carboxyphenyl)-4-oxobutanoyl-CoA dehydratase (cyclizing) | H2O + 1,4-dihydroxy-2-naphthoyl-CoA(4-) <-> H(+) + 4-(2'-carboxyphenyl)-4-oxobutyryl-CoA | intracellular | 4.1.3.36 | MetaCyc_GJD2_1215_MONOMER | -